Pathway: Efferocytosis - Triplophysa rosa
KEGG pathway tros04148
Organism: Triplophysa rosa (Eukaryotes > Animals > Fishes > Cypriniformes)
The steps and any description are KEGG's general ones. This genome's genes are matched to them by orthology.
Class: Cellular Processes > Transport and catabolism

Interactions and regulation (reference wiring, genes placed by orthology):
Key: -> activation, -| inhibition, => induced expression, =| repressed expression, --- binding, -+- dissociation, ..> indirect effect, -/- lost interaction, ... state change.
casp3b/casp3a -> xkr8.3 group (xkr8.3, xkr9, xkr7a, xkr7b, xkr4, xkr6a, xkr6b, 130567212 [XKR8])
casp3b/casp3a -| atp8a1 group (atp8a1, atp8a2, atp11b, atp11c, atp11a)
xkr8.3 group --- bsg
xkr8.3 group ... Phosphatidylserine
Phosphatidylserine --- mfge8b/mfge8a; gas6; pros1; adgrb1a/130566673 [ADGRB1]; havcr1; stab1/stab2
mfge8b/mfge8a --- itgav
itgav --- itgb3a/itgb3b/itgb5
itgb3a/itgb3b/itgb5 --- ptk2ab/ptk2aa
ptk2ab/ptk2aa phosphorylates bcar1
bcar1 --- crk/crkl
crk/crkl -> dock1 (binding/association)
dock1 -> rac1b/rac1a
rac1b/rac1a -> abca1b/abca1a/abca7
gas6 --- mertka; 130564422 [AXL]; tyro3
mertka -> mapk1/mapk3 (indirect effect)
mapk1/mapk3 => ptgs2a; atp2a2b group (atp2a2b, atp2a1, atp2a2a, atp2a3, atp2a1l, si:dkey-28b4.8) (indirect effect)
ptgs2a -> Prostaglandin E2 (indirect effect)
Prostaglandin E2 -> ptger2a group (ptger2a, ptger4c, ptger4b, ptger4a)
ptger2a group -> creb1a/creb1b (indirect effect)
creb1a/creb1b => tgfb1a/tgfb1b
atp2a2b group -| camk2d1 group (camk2d1, camk2b2, camk2d2, camk2g2, camk2b1, camk2g1, 130550120 [CAMK2]) (indirect effect)
camk2d1 group phosphorylates mapk14b group (mapk14b, mapk12b, mapk11, mapk14a, mapk13, mapk12a, zgc:171775)
mapk14b group phosphorylates mapkapk2a/mapkapk2b
mapkapk2a/mapkapk2b ... alox5a/130565158 [ALOX5] (phosphorylation)
130564422 [AXL] --- elmo1
elmo1 --- dock1
tyro3 --- elmo1
pros1 --- mertka; tyro3
adgrb1a/130566673 [ADGRB1] --- elmo1
havcr1 -> rac1b/rac1a
stab1/stab2 --- gulp1a/gulp1b/130571776 [GULP1]
gulp1a/gulp1b/130571776 [GULP1] -> rac1b/rac1a
atp8a1 group --- cdc50aa/cdc50ab
atp8a1 group ... Phosphatidylserine
ATP --- p2ry12 group (p2ry12, 130562869 [P2RY2], 130562931 [P2RY2], 130562473 [P2RY6])
UTP --- p2ry12 group
Sphingosine 1-phosphate --- s1pr1
s1pr1 -> nfatc2a group (nfatc2a, nfatc1, nfatc3a, nfatc3b, nfatc4, 130556728 [NFATC2])
nfatc2a group => hif1al group (hif1al, hif1aa, hif1ab, arnt)
hif1al group => epoa/epob
epoa/epob --- epor
epor -> jak2b/jak2a
jak2b/jak2a phosphorylates mapk1/mapk3
mapk1/mapk3 -> cebpb
cebpb => pparg
pparg --- rxraa/rxrga/rxrab
pparg => mertka; gas6; mfge8b/mfge8a; cd36
thbs1b/130559911 [THBS1] --- cd36
cd36 -> map2k1/map2k2b/map2k2a (indirect effect)
map2k1/map2k2b/map2k2a phosphorylates mapk1/mapk3
ano6 group (ano6, ano3, ano5b, ano5a, ano11, ano7, ano9b, 130549713 [ANO9]) ... Phosphatidylserine
calr3b/calr3a/calr --- lrp1ab/130571620 [LRP1]; 130570391 [C1QG]
130570391 [C1QG] --- lrp1ab/130571620 [LRP1]; scarf1
lrp1ab/130571620 [LRP1] --- gulp1a/gulp1b/130571776 [GULP1]
scarf1 --- gulp1a/gulp1b/130571776 [GULP1]
pecam1a/pecam1b --- pecam1a/pecam1b
pecam1a/pecam1b -> ptpn6
adam17b group (adam17b, adam17a, adam10a, adam9b, adam9a, 130551632 [ADAM10], si:ch1073-396h14.1) -| mertka
megf10/megf11 --- 130570391 [C1QG]; gulp1a/gulp1b/130571776 [GULP1]
rab5ab group (rab5ab, rab5aa, rab5b, rab5c) --- tgfbrap1 group (tgfbrap1, vps11, vps16, vps18, vps33a, si:ch211-266g18.9, 130552577 [VPS8])
S-Adenosyl-L-methionine -> dnmt3ab/dnmt3aa
dnmt3ab/dnmt3aa -| dusp8a group (dusp8a, dusp4, dusp7, dusp16, dusp5, dusp2) (indirect effect)
dusp8a group -| mapk1/mapk3
NAD+ -> sirt1
sirt1 -> pbx1a/pbx1b
pbx1a/pbx1b => il10
slc66a1 ... L-Arginine
vps11 group (vps11, vps16, vps18, vps33a, vps39, vps41) --- rab7a group (rab7a, zgc:100918, si:dkey-13a21.4, 130568270 [RAB7A])
lipf -> pparda/ppardb/pparg
pla2g15 -> pparda/ppardb/pparg

Genes:
casp3b (130563511): caspase-3b [K02187; EC 3.4.22.56]
casp3a (130552814): caspase-3a isoform X1 [K02187; EC 3.4.22.56]
casp7 (130569476): caspase-7 [K04397; EC 3.4.22.60]
casp21 (130569772): caspase 21, apoptosis-related cysteine peptidase [K04397; EC 3.4.22.60]
caspa (130557700): caspase a [K01370; EC 3.4.22.36]
panx1a (130565283): pannexin-1a [K03443]
panx1b (130549533): pannexin-1b isoform X1 [K03443]
130562869: P2Y purinoceptor 2-like [K04269]
130562931: P2Y purinoceptor 2-like [K04269]
130562473: P2Y purinoceptor 3 [K04272]
p2ry12 (130564989): P2Y purinoceptor 12 [K04298]
130561107: sphingosine kinase 1 [K04718; EC 2.7.1.91]
sphk2 (130557577): sphingosine kinase 2 [K04718; EC 2.7.1.91]
s1pr1 (130549023): sphingosine 1-phosphate receptor 1 [K04288]
pla2g6 (130549101): 85/88 kDa calcium-independent phospholipase A2 isoform X1 [K16343; EC 3.1.1.4]
abca1b (130563554): phospholipid-transporting ATPase ABCA1b [K05641]
abca1a (130552732): phospholipid-transporting ATPase ABCA1a isoform X1 [K05641]
abca7 (130570970): phospholipid-transporting ATPase ABCA1 isoform X1 [K05641]
gpr132b (130566026): probable G-protein coupled receptor 132b [K08426]
si:dkey-165a24.9 (130560598): probable G-protein coupled receptor 132 [K08426]
adam17b (130565599): disintegrin and metalloproteinase domain-containing protein 17 [K06059; EC 3.4.24.86]
adam17a (130560624): disintegrin and metalloproteinase domain-containing protein 17a isoform X1 [K06059; EC 3.4.24.86]
130551632: disintegrin and metalloproteinase domain-containing protein 10-like [K06704; EC 3.4.24.81]
adam10a (130554878): disintegrin and metalloproteinase domain-containing protein 10 isoform X1 [K06704; EC 3.4.24.81]
si:ch1073-396h14.1 (130548346): disintegrin and metalloproteinase domain-containing protein 10 isoform X1 [K06704; EC 3.4.24.81]
nfatc2a (130545405): nuclear factor of activated T-cells, cytoplasmic 2 isoform X1 [K17332]
130556728: nuclear factor of activated T-cells, cytoplasmic 2 isoform X1 [K17332]
nfatc1 (130567005): nuclear factor of activated T-cells, cytoplasmic 1 [K04446]
nfatc3a (130559482): nuclear factor of activated T-cells, cytoplasmic 3 isoform X1 [K17333]
nfatc3b (130551287): nuclear factor of activated T-cells, cytoplasmic 3 isoform X1 [K17333]
nfatc4 (130554157): nuclear factor of activated T-cells, cytoplasmic 4 isoform X1 [K17334]
hif1al (130565346): hypoxia inducible factor 1 subunit alpha, like isoform X1 [K08268]
hif1aa (130559367): hypoxia inducible factor 1 subunit alpha a isoform X1 [K08268]
hif1ab (130565527): hypoxia inducible factor 1 subunit alpha b isoform X1 [K08268]
arnt (130557541): aryl hydrocarbon receptor nuclear translocator isoform X1 [K09097]
epoa (130558505): erythropoietin isoform X1 [K05437]
epob (130546324): erythropoietin b isoform X1 [K05437]
epor (130561942): erythropoietin receptor [K05079]
jak2b (130566863): tyrosine-protein kinase JAK2 isoform X1 [K04447; EC 2.7.10.2]
jak2a (130550198): tyrosine-protein kinase JAK2a isoform X1 [K04447; EC 2.7.10.2]
mapk1 (130564406): mitogen-activated protein kinase 1 [K04371; EC 2.7.11.24]
mapk3 (130561543): mitogen-activated protein kinase 3 [K04371; EC 2.7.11.24]
cebpb (130568011): CCAAT/enhancer-binding protein beta [K10048]
pparg (130571051): peroxisome proliferator-activated receptor gamma isoform X1 [K08530]
rxraa (130570047): retinoic acid receptor RXR-alpha-A isoform X1 [K08524]
rxrga (130554856): retinoic acid receptor RXR-gamma-A [K08524]
rxrab (130567758): retinoic acid receptor RXR-alpha-B isoform X1 [K08524]
mfge8b (130551963): milk fat globule EGF and factor V/VIII domain containing b isoform X1 [K17253]
mfge8a (130558438): milk fat globule EGF and factor V/VIII domain containing a [K17253]
gas6 (130553441): growth arrest-specific protein 6 [K05464]
mertka (130559295): tyrosine-protein kinase Mer [K05117; EC 2.7.10.1]
cd36 (130547867): platelet glycoprotein 4 [K06259]
130559911: thrombospondin-1-like isoform X1 [K16857]
thbs1b (130565978): thrombospondin-1 [K16857]
map2k1 (130562953): dual specificity mitogen-activated protein kinase kinase 1 [K04368; EC 2.7.12.2]
map2k2b (130553870): dual specificity mitogen-activated protein kinase kinase 2b [K04369; EC 2.7.12.2]
map2k2a (130549161): dual specificity mitogen-activated protein kinase kinase 2a [K04369; EC 2.7.12.2]
ptgs2a (130553772): LOW QUALITY PROTEIN: prostaglandin G/H synthase 2a [K11987; EC 1.14.99.1]
ptger2a (130560646): prostaglandin E receptor 2a (subtype EP2) [K04259]
ptger4c (130554653): prostaglandin E receptor 4 (subtype EP4) c [K04261]
ptger4b (130566917): prostaglandin E receptor 4 (subtype EP4) b [K04261]
ptger4a (130568263): prostaglandin E receptor 4 (subtype EP4) a [K04261]
dnmt3ab (130560157): DNA (cytosine-5)-methyltransferase 3A isoform X1 [K17398; EC 2.1.1.37]
dnmt3aa (130566394): DNA (cytosine-5-)-methyltransferase 3 alpha a [K17398; EC 2.1.1.37]
creb1a (130552390): cyclic AMP-responsive element-binding protein 1a isoform X1 [K05870]
creb1b (130555518): cyclic AMP-responsive element-binding protein 1b [K05870]
tgfb1a (130564574): transforming growth factor, beta 1a [K13375]
tgfb1b (130570154): transforming growth factor beta-1 proprotein [K13375]
atp2a2b (130570169): sarcoplasmic/endoplasmic reticulum calcium ATPase 2b [K05853; EC 7.2.2.10]
si:dkey-28b4.8 (130552730): sarcoplasmic/endoplasmic reticulum calcium ATPase 2 [K05853; EC 7.2.2.10]
atp2a1 (130561480): sarcoplasmic/endoplasmic reticulum calcium ATPase 1 [K05853; EC 7.2.2.10]
atp2a2a (130567771): sarcoplasmic/endoplasmic reticulum calcium ATPase 2 isoform X1 [K05853; EC 7.2.2.10]
atp2a3 (130567907): sarcoplasmic/endoplasmic reticulum calcium ATPase 1 isoform X1 [K05853; EC 7.2.2.10]
atp2a1l (130569146): ATPase sarcoplasmic/endoplasmic reticulum Ca2+ transporting 1, like isoform X1 [K05853; EC 7.2.2.10]
camk2d1 (130551882): calcium/calmodulin-dependent protein kinase type II delta 1 chain [K04515; EC 2.7.11.17]
camk2b2 (130545748): calcium/calmodulin-dependent protein kinase type II subunit beta isoform X1 [K04515; EC 2.7.11.17]
camk2d2 (130552663): calcium/calmodulin-dependent protein kinase type II delta 2 chain isoform X1 [K04515; EC 2.7.11.17]
camk2g2 (130559418): calcium/calmodulin-dependent protein kinase type II subunit gamma isoform X1 [K04515; EC 2.7.11.17]
camk2b1 (130549675): calcium/calmodulin-dependent protein kinase (CaM kinase) II beta 1 isoform X1 [K04515; EC 2.7.11.17]
130550120: calcium/calmodulin-dependent protein kinase type II subunit alpha-like [K04515; EC 2.7.11.17]
camk2g1 (130569278): calcium/calmodulin-dependent protein kinase (CaM kinase) II gamma 1 isoform X1 [K04515; EC 2.7.11.17]
mapk14b (130571729): mitogen-activated protein kinase 14B isoform X1 [K04441; EC 2.7.11.24]
zgc:171775 (130571846): STKc_p38 domain-containing protein [K04441; EC 2.7.11.24]
mapk12b (130547809): mitogen-activated protein kinase 12b isoform X1 [K04441; EC 2.7.11.24]
mapk11 (130547810): mitogen-activated protein kinase 11 [K04441; EC 2.7.11.24]
mapk14a (130567647): mitogen-activated protein kinase 14A isoform X1 [K04441; EC 2.7.11.24]
mapk13 (130567679): mitogen-activated protein kinase 13 isoform X1 [K04441; EC 2.7.11.24]
mapk12a (130563235): mitogen-activated protein kinase 12 [K04441; EC 2.7.11.24]
mapkapk2a (130571246): MAP kinase-activated protein kinase 2 [K04443; EC 2.7.11.1]
mapkapk2b (130568382): MAP kinase-activated protein kinase 2b [K04443; EC 2.7.11.1]
130565158: polyunsaturated fatty acid 5-lipoxygenase-like [K00461; EC 1.13.11.34]
alox5a (130559644): polyunsaturated fatty acid 5-lipoxygenase [K00461; EC 1.13.11.34]
dusp8a (130551653): dual specificity protein phosphatase 8 isoform X1 [K04459; EC 3.1.3.16, 3.1.3.48]
dusp4 (130570153): dual specificity protein phosphatase 4 [K04459; EC 3.1.3.16, 3.1.3.48]
dusp7 (130571142): dual specificity protein phosphatase 7 [K04459; EC 3.1.3.16, 3.1.3.48]
dusp16 (130547773): dual specificity protein phosphatase 16 [K04459; EC 3.1.3.16, 3.1.3.48]
dusp5 (130549148): dual specificity protein phosphatase 5 [K04459; EC 3.1.3.16, 3.1.3.48]
dusp2 (130568534): dual specificity protein phosphatase 2 [K04459; EC 3.1.3.16, 3.1.3.48]
ano6 (130548128): anoctamin-6 isoform X1 [K19500]
ano3 (130551959): anoctamin-3 isoform X1 [K19498]
ano5b (130567857): anoctamin-5b isoform X1 [K19480]
ano5a (130549749): anoctamin-5 isoform X1 [K19480]
ano11 (130545562): anoctamin-7 [K19501]
ano7 (130564811): anoctamin-7 isoform X1 [K19501]
ano9b (130567967): anoctamin-9 isoform X1 [K19503]
130549713: anoctamin-9 isoform X1 [K19503]
bsg (130548454): basigin isoform X1 [K06535]
xkr8.3 (130567032): XK-related protein 8.3 [K26813]
130567212: XK-related protein 8-like [K26813]
xkr9 (130547462): XK-related protein 9 [K26814]
xkr7a (130545085): XK-related protein 7 [K26811]
xkr7b (130571825): XK-related protein 7 [K26811]
xkr4 (130554323): XK-related protein 4 [K26811]
xkr6a (130560309): XK-related protein 6 [K26811]
xkr6b (130565839): XK-related protein 6b [K26811]
atp8a1 (130563849): phospholipid-transporting ATPase IA isoform X1 [K14802; EC 7.6.2.1]
atp8a2 (130547002): phospholipid-transporting ATPase IB isoform X1 [K14802; EC 7.6.2.1]
atp11b (130549092): phospholipid-transporting ATPase IF isoform X1 [K26934; EC 7.6.2.1]
atp11c (130563401): phospholipid-transporting ATPase 11C isoform X1 [K26934; EC 7.6.2.1]
atp11a (130552623): phospholipid-transporting ATPase IH isoform X1 [K26934; EC 7.6.2.1]
cdc50aa (130560514): transmembrane protein 30Aa [K26935]
cdc50ab (130565916): transmembrane protein 30Ab [K26935]
pros1 (130552778): vitamin K-dependent protein S [K03908]
itgav (130555555): integrin alpha-V [K06487]
itgb3a (130562007): LOW QUALITY PROTEIN: integrin beta-3a [K06493]
itgb3b (130568975): integrin beta-3b [K06493]
itgb5 (130555447): integrin beta-5 [K06588]
130564422: tyrosine-protein kinase receptor UFO [K05115; EC 2.7.10.1]
tyro3 (130559887): tyrosine-protein kinase receptor TYRO3 isoform X1 [K05116; EC 2.7.10.1]
130566673: adhesion G protein-coupled receptor B1-like [K04596]
adgrb1a (130557551): adhesion G protein-coupled receptor B1 isoform X1 [K04596]
havcr1 (130570620): hepatitis A virus cellular receptor 1 [K20413]
stab1 (130548806): stabilin-1 [K19020]
stab2 (130547784): stabilin-2 isoform X1 [K19013]
ptk2ab (130558020): focal adhesion kinase 1 isoform X1 [K05725; EC 2.7.10.2]
ptk2aa (130566708): protein tyrosine kinase 2aa isoform X1 [K05725; EC 2.7.10.2]
bcar1 (130562897): breast cancer anti-estrogen resistance protein 1 isoform X1 [K05726]
crk (130564632): adapter molecule crk [K04438]
crkl (130570638): crk-like protein [K04438]
elmo1 (130566651): engulfment and cell motility protein 1 isoform X1 [K12366]
dock1 (130569437): dedicator of cytokinesis protein 1 isoform X1 [K13708]
rac1b (130561532): ras-related C3 botulinum toxin substrate 1b [K04392]
rac1a (130569042): ras-related C3 botulinum toxin substrate 1 [K04392]
adam9b (130569598): disintegrin and metalloproteinase domain-containing protein 9 isoform X1 [K06834; EC 3.4.24.-]
adam9a (130567649): disintegrin and metalloproteinase domain-containing protein 9 isoform X1 [K06834; EC 3.4.24.-]
calr3b (130554944): calreticulin 3b [K08057]
calr3a (130548706): calreticulin 3a [K08057]
calr (130567975): calreticulin [K08057]
130570391: complement C1q subcomponent subunit C-like [K03988]
lrp1ab (130544988): low-density lipoprotein receptor-related protein 1 [K04550]
130571620: low-density lipoprotein receptor-related protein 1-like [K04550]
megf10 (130545760): multiple epidermal growth factor-like domains protein 10 isoform X1 [K24068]
megf11 (130562523): multiple epidermal growth factor-like domains protein 11 isoform X1 [K24068]
scarf1 (130564757): scavenger receptor class F member 1 [K24318]
130571776: PTB domain-containing engulfment adapter protein 1-like [K23285]
gulp1a (130556068): PTB domain-containing engulfment adapter protein 1 isoform X1 [K23285]
gulp1b (130556450): PTB domain-containing engulfment adapter protein 1 isoform X1 [K23285]
rab5ab (130557618): RAB5A, member RAS oncogene family, b [K07887]
rab5aa (130566701): RAB5A, member RAS oncogene family, a [K07887]
rab5b (130555885): ras-related protein Rab-5B [K07888]
rab5c (130561680): ras-related protein Rab-5C [K07889]
si:ch211-266g18.9 (130559822): LOW QUALITY PROTEIN: transforming growth factor-beta receptor-associated protein 1 [K20177]
tgfbrap1 (130557016): transforming growth factor-beta receptor-associated protein 1 homolog [K20177]
130552577: vacuolar protein sorting-associated protein 8 homolog [K20178]
vps11 (130545982): vacuolar protein sorting-associated protein 11 homolog [K20179]
vps16 (130556525): vacuolar protein sorting-associated protein 16 homolog [K20180]
vps18 (130565722): vacuolar protein sorting-associated protein 18 homolog [K20181]
vps33a (130568807): vacuolar protein sorting-associated protein 33A [K20182]
rab14 (130545944): ras-related protein Rab-14 [K07881]
rab14l (130565303): RAB14, member RAS oncogene family, like [K07881]
vps39 (130560565): vam6/Vps39-like protein isoform X1 [K20183]
vps41 (130546924): LOW QUALITY PROTEIN: vacuolar protein sorting-associated protein 41 homolog [K20184]
zgc:100918 (130545652): ras-related protein rab7-like [K07897; EC 3.6.5.2]
si:dkey-13a21.4 (130570869): ras-related protein Rab-7a [K07897; EC 3.6.5.2]
rab7a (130571349): ras-related protein Rab-7a [K07897; EC 3.6.5.2]
130568270: ras-related protein rab7-like [K07897; EC 3.6.5.2]
slc66a1 (130568524): lysosomal amino acid transporter 1 homolog [K23678]
arg2 (130558824): arginase-2, mitochondrial [K01476; EC 3.5.3.1]
arg1 (130569105): arginase-1 isoform X1 [K01476; EC 3.5.3.1]
odc1 (130560730): ornithine decarboxylase isoform X1 [K01581; EC 4.1.1.17]
ch25hl2 (130570758): cholesterol 25-hydroxylase-like protein 2 [K10223; EC 1.14.99.38]
130562559: cholesterol 25-hydroxylase-like protein 1, member 2 [K10223; EC 1.14.99.38]
ch25hl3 (130551017): cholesterol 25-hydroxylase-like protein [K10223; EC 1.14.99.38]
130569197: cholesterol 25-hydroxylase-like protein [K10223; EC 1.14.99.38]
130569202: cholesterol 25-hydroxylase-like protein [K10223; EC 1.14.99.38]
cpt1ab (130551539): carnitine O-palmitoyltransferase 1, liver isoform isoform X1 [K08765; EC 2.3.1.21]
cpt1aa (130551648): carnitine palmitoyltransferase 1Aa (liver) isoform X1 [K08765; EC 2.3.1.21]
130546818: carnitine O-palmitoyltransferase 1, liver isoform isoform X1 [K08765; EC 2.3.1.21]
cpt1a2b (130561431): carnitine O-palmitoyltransferase 1, liver isoform isoform X1 [K08765; EC 2.3.1.21]
cpt1b (130562617): carnitine O-palmitoyltransferase 1, muscle isoform isoform X1 [K08765; EC 2.3.1.21]
uqcrfs1 (130559638): cytochrome b-c1 complex subunit Rieske, mitochondrial [K00411; EC 7.1.1.8]
130562571: cytochrome b-c1 complex subunit Rieske, mitochondrial-like [K00411; EC 7.1.1.8]
sirt1 (130558770): NAD-dependent protein deacetylase sirtuin-1 [K11411; EC 2.3.1.286]
pbx1a (130554695): pre-B-cell leukemia homeobox 1a isoform X1 [K09355]
pbx1b (130557131): pre-B-cell leukemia transcription factor 1b isoform X1 [K09355]
il10 (130571262): interleukin-10 [K05443]
lipf (130569142): gastric triacylglycerol lipase [K01052; EC 3.1.1.13]
pla2g15 (130551487): group XV phospholipase A2 [K06129; EC 3.1.1.5]
pparda (130548894): peroxisome proliferator-activated receptor delta isoform X1 [K04504]
ppardb (130567968): peroxisome proliferator-activated receptor delta b [K04504]
130545431: solute carrier family 2, facilitated glucose transporter member 1-like [K07299]
slc2a1c (130560346): solute carrier family 2, facilitated glucose transporter member 1 [K07299]
slc2a1b (130556523): solute carrier family 2, facilitated glucose transporter member 1 [K07299]
slc16a1b (130567852): monocarboxylate transporter 1b [K08179]
slc16a1a (130557318): monocarboxylate transporter 1a [K08179]
sgk2b (130557985): serine/threonine-protein kinase Sgk2b [K13302; EC 2.7.11.1]
sgk1 (130572051): serine/threonine-protein kinase Sgk1 isoform X1 [K13302; EC 2.7.11.1]
si:ch211-195b13.1 (130567197): STKc_SGK domain-containing protein isoform X1 [K13302; EC 2.7.11.1]
pecam1a (130562248): platelet endothelial cell adhesion molecule isoform X1 [K06471]
pecam1b (130549771): platelet endothelial cell adhesion molecule isoform X1 [K06471]
ptpn6 (130557522): tyrosine-protein phosphatase non-receptor type 6 isoform X1 [K05697; EC 3.1.3.48]
ptpn11a (130545936): tyrosine-protein phosphatase non-receptor type 11 [K07293; EC 3.1.3.48]
ptpn11b (130571983): tyrosine-protein phosphatase non-receptor type 11b isoform X1 [K07293; EC 3.1.3.48]

Compounds on the reference map, across all species:
ATP; NAD+; S-Adenosyl-L-methionine; D-Glucose; L-Arginine; L-Methionine; UTP; L-Ornithine; Putrescine; Fatty acid; (S)-Lactate; Cholesterol; Prostaglandin E2; Cholesterol ester; Phosphatidylserine; 1-Acyl-sn-glycero-3-phosphocholine; Sphingosine 1-phosphate; Lipoxin A4; 25-Hydroxycholesterol; Cholest-5-ene-3beta,26-diol; Resolvin D1

Related pathways:
Glycolysis / Gluconeogenesis; Autophagy - animal; Phagosome
